A KEGG organism pathway
Organism: Oryx dammah (scimitar-horned oryx) (Eukaryotes > Animals > Mammals > Artiodactyla)
The steps and any description are KEGG's general ones. This genome's genes are matched to them by orthology.

Interactions and regulation (reference wiring, genes placed by orthology)
  L-Adrenaline activates ADRB1/ADRB2/ADRB3.
  ADRB1/ADRB2/ADRB3 activates 120869377 [GNAS]/120869379 [GNAS].
  120869377 [GNAS]/120869379 [GNAS] activates ADCY5/120858160 [ADCY6]/120861292 [ADCY6].
  ADCY5/120858160 [ADCY6]/120861292 [ADCY6] activates 3',5'-Cyclic AMP.
  3',5'-Cyclic AMP activates PRKACB/PRKACA.
  PRKACB/PRKACA activates CREB1 and KCNMA1.
  CREB1 induces expression of REN.
  L-Noradrenaline activates ADRB1/ADRB2/ADRB3.
  Prostaglandin E2 activates PTGER2/PTGER4.
  PTGER2/PTGER4 activates 120869377 [GNAS]/120869379 [GNAS].
  Adenosine activates ADORA1.
  ADORA1 activates GNAI3/GNAI2/GNAI1.
  GNAI3/GNAI2/GNAI1 inhibits ADCY5/120858160 [ADCY6]/120861292 [ADCY6].
  ADCYAP1 activates ADCYAP1R1.
  ADCYAP1R1 activates 120869377 [GNAS]/120869379 [GNAS].
  AQP1 indirectly activates PTGER2/PTGER4.
  Calcium cation inhibits ADCY5/120858160 [ADCY6]/120861292 [ADCY6].
  EDN1/EDN2/EDN3 activates EDNRA.
  EDNRA activates GNAQ.
  EDNRA inhibits KCNJ2.
  GNAQ activates PLCB2 group (PLCB2, PLCB4, PLCB1, PLCB3).
  PLCB2 group activates D-myo-Inositol 1,4,5-trisphosphate.
  D-myo-Inositol 1,4,5-trisphosphate activates ITPR1/ITPR2/ITPR3.
  AGTR1 activates Angiotensin II.
  AGTR1 activates GNAQ.
  Calcium cation activates PDE1A/PDE1B/PDE1C and CALM2 group (CALM2, CALM1, CALM3, CALML6, 120852515 [CALM], 120853084 [CALM], 120858425 [CALM], 120860890 [CALM], 120869481 [CALM], 120879484 [CALM]).
  CALM2 group activates PPP3CA group (PPP3CA, PPP3CB, PPP3CC, PPP3R1, PPP3R2).
  Nitric oxide activates GUCY1A1 group (GUCY1A1, GUCY1A2, GUCY1B1, 120882898 [GUCY1B]).
  GUCY1A1 group activates 3',5'-Cyclic GMP.
  3',5'-Cyclic GMP inhibits PDE3A/PDE3B.
  NPPA activates NPR1.
  NPR1 activates 3',5'-Cyclic GMP.

Genes
  120866953: angiotensin-converting enzyme-like protein Ace3 [K01283; EC 3.4.15.1]
  120866954: angiotensin-converting enzyme isoform X1 [K01283; EC 3.4.15.1]
  CTSB (120857022): cathepsin B isoform X1 [K01363; EC 3.4.22.1]
  REN (120879880): renin [K01380; EC 3.4.23.15]
  CALM2 (120851742): calmodulin-2 [K02183]
  120852515: calmodulin-like protein 4 isoform X1 [K02183]
  120853084: calmodulin-1 [K02183]
  CALM1 (120853545): calmodulin-1 isoform X1 [K02183]
  120858425: calmodulin-1-like [K02183]
  120860890: calmodulin-like protein 4 isoform X1 [K02183]
  120869481: calmodulin-like [K02183]
  CALM3 (120872248): calmodulin-3 [K02183]
  120879484: calmodulin-1-like [K02183]
  CALML6 (120879826): LOW QUALITY PROTEIN: calmodulin-like protein 6 [K02183]
  ADRB1 (120873913): beta-1 adrenergic receptor [K04141]
  ADRB2 (120863437): beta-2 adrenergic receptor [K04142]
  ADRB3 (120865655): beta-3 adrenergic receptor [K04143]
  AGTR1 (120858385): type-1 angiotensin II receptor [K04166]
  EDNRA (120871459): endothelin-1 receptor [K04197]
  PTGER2 (120852556): prostaglandin E2 receptor EP2 subtype [K04259]
  PTGER4 (120879415): prostaglandin E2 receptor EP4 subtype [K04261]
  ADORA1 (120879988): adenosine receptor A1 [K04265]
  PRKACB (120856949): cAMP-dependent protein kinase catalytic subunit beta isoform X1 [K04345; EC 2.7.11.11]
  PRKACA (120864090): cAMP-dependent protein kinase catalytic subunit alpha [K04345; EC 2.7.11.11]
  PPP3CA (120861873): serine/threonine-protein phosphatase 2B catalytic subunit alpha isoform isoform X1 [K04348; EC 3.1.3.16]
  PPP3CB (120865288): serine/threonine-protein phosphatase 2B catalytic subunit beta isoform isoform X1 [K04348; EC 3.1.3.16]
  PPP3CC (120865483): serine/threonine-protein phosphatase 2B catalytic subunit gamma isoform isoform X1 [K04348; EC 3.1.3.16]
  ADCYAP1R1 (120877390): pituitary adenylate cyclase-activating polypeptide type I receptor [K04587]
  GNAI3 (120856729): guanine nucleotide-binding protein G(i) subunit alpha-3 [K04630]
  GNAI2 (120868293): guanine nucleotide-binding protein G(i) subunit alpha-2 [K04630]
  GNAI1 (120878127): guanine nucleotide-binding protein G(i) subunit alpha-1 [K04630]
  120869377: guanine nucleotide-binding protein G(s) subunit alpha isoforms XLas isoform X1 [K04632]
  120869379: neuroendocrine secretory protein 55 [K04632]
  GNAQ (120875860): guanine nucleotide-binding protein G(q) subunit alpha [K04634]
  CACNA1C (120857839): voltage-dependent L-type calcium channel subunit alpha-1C isoform X1 [K04850]
  CACNA1D (120868392): voltage-dependent L-type calcium channel subunit alpha-1D isoform X1 [K04851]
  CACNA1F (120881638): voltage-dependent L-type calcium channel subunit alpha-1F [K04853]
  CACNA1S (120880100): voltage-dependent L-type calcium channel subunit alpha-1S isoform X1 [K04857]
  KCNMA1 (120865253): calcium-activated potassium channel subunit alpha-1 isoform X1 [K04936]
  ITPR1 (120867669): inositol 1,4,5-trisphosphate receptor type 1 isoform X1 [K04958]
  ITPR2 (120858499): inositol 1,4,5-trisphosphate receptor type 2 [K04959]
  ITPR3 (120869823): inositol 1,4,5-trisphosphate receptor type 3 isoform X1 [K04960]
  KCNJ2 (120866616): inward rectifier potassium channel 2 [K04996]
  CLCA1 (120856913): calcium-activated chloride channel regulator 1 [K05027]
  CLCA2 (120856915): calcium-activated chloride channel regulator 2 [K05028]
  120856909: calcium-activated chloride channel regulator 1-like [K05030]
  120856911: calcium-activated chloride channel regulator 1 [K05030]
  CLCA4 (120856912): calcium-activated chloride channel regulator 4 [K05030]
  EDN3 (120869388): endothelin-3 [K05227]
  ADCYAP1 (120881107): pituitary adenylate cyclase-activating polypeptide [K05262]
  PLCB2 (120853216): 1-phosphatidylinositol 4,5-bisphosphate phosphodiesterase beta-2 isoform X1 [K05858; EC 3.1.4.11]
  PLCB4 (120869193): 1-phosphatidylinositol 4,5-bisphosphate phosphodiesterase beta-4 isoform X1 [K05858; EC 3.1.4.11]
  PLCB1 (120869195): 1-phosphatidylinositol 4,5-bisphosphate phosphodiesterase beta-1 isoform X1 [K05858; EC 3.1.4.11]
  PLCB3 (120874626): 1-phosphatidylinositol 4,5-bisphosphate phosphodiesterase beta-3 [K05858; EC 3.1.4.11]
  CREB1 (120854564): cyclic AMP-responsive element-binding protein 1 isoform X1 [K05870]
  PPP3R1 (120851376): calcineurin subunit B type 1 [K06268]
  PPP3R2 (120864045): calcineurin subunit B type 2 [K06268]
  ADCY5 (120870754): adenylate cyclase type 5 [K08045; EC 4.6.1.1]
  120858160: adenylate cyclase 6 [K08046; EC 4.6.1.1]
  120861292: adenylate cyclase 6 [K08046; EC 4.6.1.1]
  AGT (120865479): angiotensinogen [K09821]
  AQP1 (120877391): aquaporin-1 [K09864]
  GUCY1A1 (120871516): guanylate cyclase soluble subunit alpha-1 [K12318; EC 4.6.1.2]
  GUCY1A2 (120876201): guanylate cyclase soluble subunit alpha-2 [K12318; EC 4.6.1.2]
  GUCY1B1 (120871518): guanylate cyclase soluble subunit beta-1 isoform X1 [K12319; EC 4.6.1.2]
  120882898: LOW QUALITY PROTEIN: guanylate cyclase soluble subunit beta-2-like [K12319; EC 4.6.1.2]
  NPR1 (120855776): atrial natriuretic peptide receptor 1 [K12323; EC 4.6.1.2]
  NPPA (120880230): natriuretic peptides A [K12334]
  PDE3B (120876424): cGMP-inhibited 3',5'-cyclic phosphodiesterase B isoform X1 [K13296; EC 3.1.4.17]
  PDE1A (120853992): calcium/calmodulin-dependent 3',5'-cyclic nucleotide phosphodiesterase 1A isoform X1 [K13755; EC 3.1.4.17]
  PDE1B (120858306): calcium/calmodulin-dependent 3',5'-cyclic nucleotide phosphodiesterase 1B isoform X1 [K13755; EC 3.1.4.17]
  PDE1C (120877386): calcium/calmodulin-dependent 3',5'-cyclic nucleotide phosphodiesterase 1C isoform X1 [K13755; EC 3.1.4.17]
  ORAI1 (120871068): calcium release-activated calcium channel protein 1 [K16056]
  EDN1 (120870231): endothelin-1 isoform X1 [K16366]
  EDN2 (120856332): endothelin-2 [K16367]
  PDE3A (120858919): cGMP-inhibited 3',5'-cyclic phosphodiesterase A [K19021; EC 3.1.4.17]
  PRKG2 (120861498): cGMP-dependent protein kinase 2 isoform X1 [K19477; EC 2.7.11.12]

This pathway is Renin secretion - Oryx dammah (scimitar-horned oryx).
KEGG pathway oda04924
Class: Organismal Systems > Endocrine system
